Cell cycle organisation > mitosis and meiosis > chromatin condensation > condensin I complex > component CAP-H
Cenchrus purpureus, MapMan bin assignment (PLAZA 5.0)

Identifier: 13.3.1.2.3
Parent bin: Cell cycle organisation > mitosis and meiosis > chromatin condensation > condensin I complex

Genes assigned to this bin (1):
- GWHGAORA043582
